Pathway: Glycolysis / Gluconeogenesis - Aquipseudomonas campi
KEGG pathway pcam00010
Organism: Aquipseudomonas campi (Prokaryotes > Bacteria > other Gammaproteobacteria > Aquipseudomonas)
The steps and any description are KEGG's general ones. This genome's genes are matched to them by orthology.
Class: Metabolism > Carbohydrate metabolism

Glycolysis is the process of converting glucose into pyruvate and generating small amounts of ATP (energy) and NADH (reducing power). It is a central pathway that produces important precursor metabolites: six-carbon compounds of glucose-6P and fructose-6P and three-carbon compounds of glycerone-P, glyceraldehyde-3P, glycerate-3P, phosphoenolpyruvate, and pyruvate. Acetyl-CoA, another important precursor metabolite, is produced by oxidative decarboxylation of pyruvate. When the enzyme genes of this pathway are examined in completely sequenced genomes, the reaction steps of three-carbon compounds from glycerone-P to pyruvate form a conserved core module, which is found in almost all organisms and which sometimes contains operon structures in bacterial genomes. Gluconeogenesis is a synthesis pathway of glucose from noncarbohydrate precursors. It is essentially a reversal of glycolysis with minor variations of alternative paths.

Gluconeogenesis, oxaloacetate => fructose-6P (module M00003, complete in this genome):
(1) Oxaloacetate => Phosphoenolpyruvate. ATP + Oxaloacetate <=> ADP + Phosphoenolpyruvate + CO2 (R00341, EC 4.1.1.49). Catalysed by phosphoenolpyruvate carboxykinase (ATP): HNE05_16940.
(2) Phosphoenolpyruvate <=> 2-Phospho-D-glycerate. 2-Phospho-D-glycerate <=> Phosphoenolpyruvate + H2O (R00658, EC 4.2.1.11). Catalysed by enolase 1/2/3: eno (HNE05_03335).
(3) 2-Phospho-D-glycerate <=> 3-Phospho-D-glycerate (R01518, EC 5.4.2.12). Catalysed by 2,3-bisphosphoglycerate-independent phosphoglycerate mutase: HNE05_19760.
(4) 3-Phospho-D-glycerate <=> 3-Phospho-D-glyceroyl phosphate. ATP + 3-Phospho-D-glycerate <=> ADP + 3-Phospho-D-glyceroyl phosphate (R01512, EC 2.7.2.3). Catalysed by phosphoglycerate kinase: HNE05_16310.
(5) 3-Phospho-D-glyceroyl phosphate <=> D-Glyceraldehyde 3-phosphate. D-Glyceraldehyde 3-phosphate + Orthophosphate + NAD+ <=> 3-Phospho-D-glyceroyl phosphate + NADH + H+ (R01061, EC 1.2.1.12). Catalysed by glyceraldehyde 3-phosphate dehydrogenase (phosphorylating): gap (HNE05_04645), HNE05_05605.
(6) D-Glyceraldehyde 3-phosphate <=> Glycerone phosphate (R01015, EC 5.3.1.1). Catalysed by triosephosphate isomerase (TIM): HNE05_14260.
(7) Glycerone phosphate + D-Glyceraldehyde 3-phosphate <=> D-Fructose 1,6-bisphosphate. D-Fructose 1,6-bisphosphate <=> Glycerone phosphate + D-Glyceraldehyde 3-phosphate (R01068, EC 4.1.2.13). Catalysed by fructose-bisphosphate aldolase, class II: fba (HNE05_16305).
(8) D-Fructose 1,6-bisphosphate => D-Fructose 6-phosphate. D-Fructose 1,6-bisphosphate + H2O <=> D-Fructose 6-phosphate + Orthophosphate (R00762, EC 3.1.3.11). Catalysed by fructose-1,6-bisphosphatase I: HNE05_15960.

Pyruvate oxidation, pyruvate => acetyl-CoA (module M00307, complete in this genome):
(1) Pyruvate + Thiamin diphosphate => 2-(alpha-Hydroxyethyl)thiamine diphosphate. Pyruvate + Thiamin diphosphate <=> 2-(alpha-Hydroxyethyl)thiamine diphosphate + CO2 (R00014, EC 1.2.4.1). Catalysed by pyruvate dehydrogenase E1 component: aceE (HNE05_15430).
(2) 2-(alpha-Hydroxyethyl)thiamine diphosphate + Enzyme N6-(lipoyl)lysine <=> [Dihydrolipoyllysine-residue acetyltransferase] S-acetyldihydrolipoyllysine + Thiamin diphosphate (R03270, EC 1.2.4.1). Catalysed by pyruvate dehydrogenase E1 component: aceE.
(3) [Dihydrolipoyllysine-residue acetyltransferase] S-acetyldihydrolipoyllysine <=> Acetyl-CoA + Enzyme N6-(dihydrolipoyl)lysine. Acetyl-CoA + Enzyme N6-(dihydrolipoyl)lysine <=> CoA + [Dihydrolipoyllysine-residue acetyltransferase] S-acetyldihydrolipoyllysine (R02569, EC 2.3.1.12). Catalysed by pyruvate dehydrogenase E2 component (dihydrolipoyllysine-residue acetyltransferase): aceF (HNE05_15435).
- Alternative to steps 1-3: Pyruvate => Acetyl-CoA. Pyruvate + CoA + NAD+ <=> Acetyl-CoA + CO2 + NADH + H+ (R00209, EC 1.2.1.104). Catalysed by pyruvate dehydrogenase E1 component: aceE; dihydrolipoyl dehydrogenase: lpdA (HNE05_04205), lpdA (HNE05_07265), lpdA (HNE05_08995); pyruvate dehydrogenase E2 component (dihydrolipoyllysine-residue acetyltransferase): aceF.
(4) Enzyme N6-(dihydrolipoyl)lysine <=> Enzyme N6-(lipoyl)lysine. Enzyme N6-(dihydrolipoyl)lysine + NAD+ <=> Enzyme N6-(lipoyl)lysine + NADH + H+ (R07618, EC 1.8.1.4). Catalysed by dihydrolipoyl dehydrogenase: lpdA.

Glycolysis (Embden-Meyerhof pathway), glucose => pyruvate (module M00001, partly present):
(1) alpha-D-Glucose => alpha-D-Glucose 6-phosphate. Reaction R01786 or R02189 or R09085. No gene is listed for this step.
(2) alpha-D-Glucose 6-phosphate <=> D-Fructose 6-phosphate (R13199, EC 5.3.1.9). Catalysed by glucose-6-phosphate isomerase: pgi (HNE05_14160).
(3) D-Fructose 6-phosphate => D-Fructose 1,6-bisphosphate. Reaction R00756 or R05805. No gene is listed for this step.
(4) D-Fructose 1,6-bisphosphate <=> Glycerone phosphate + D-Glyceraldehyde 3-phosphate. Reaction R01068 (fba), as in step 7 of module M00003.
(5) Glycerone phosphate <=> D-Glyceraldehyde 3-phosphate. Reaction R01015 (HNE05_14260), as in step 6 of module M00003.
(6) D-Glyceraldehyde 3-phosphate <=> 3-Phospho-D-glyceroyl phosphate. Reaction R01061 (gap, HNE05_05605), as in step 5 of module M00003.
(7) 3-Phospho-D-glyceroyl phosphate <=> 3-Phospho-D-glycerate. Reaction R01512 (HNE05_16310), as in step 4 of module M00003.
(8) 3-Phospho-D-glycerate <=> 2-Phospho-D-glycerate. Reaction R01518 (HNE05_19760), as in step 3 of module M00003.
(9) 2-Phospho-D-glycerate <=> Phosphoenolpyruvate. Reaction R00658 (eno), as in step 2 of module M00003.
(10) Phosphoenolpyruvate => Pyruvate. ATP + Pyruvate <=> ADP + Phosphoenolpyruvate (R00200, EC 2.7.1.40). Catalysed by pyruvate kinase: pyk (HNE05_03515).

Further reactions:
- alpha-D-Glucose 6-phosphate <=> beta-D-Glucose 6-phosphate (R02739, EC 5.1.3.15, 5.3.1.9). Catalysed by glucose-6-phosphate 1-epimerase: HNE05_18545; glucose-6-phosphate isomerase: pgi.
- alpha-D-Glucose 6-phosphate <=> beta-D-Fructose 6-phosphate (R02740, EC 5.3.1.9). Catalysed by glucose-6-phosphate isomerase: pgi.
- Pyruvate <=> Phosphoenolpyruvate. ATP + Pyruvate + H2O <=> AMP + Phosphoenolpyruvate + Orthophosphate (R00199, EC 2.7.9.2). Catalysed by pyruvate, water dikinase: ppsA (HNE05_07555).
- Acetate => Acetyl-CoA. ATP + Acetate + CoA <=> AMP + Diphosphate + Acetyl-CoA (R00235, EC 6.2.1.1). Catalysed by acetyl-CoA synthetase: acs (HNE05_05300), acs (HNE05_14165).
- Ethanol <=> Acetaldehyde. Ethanol + NADP+ <=> Acetaldehyde + NADPH + H+ (R00746, EC 1.1.1.2). Catalysed by alcohol/geraniol dehydrogenase (NADP+): HNE05_14735.
- Ethanol <=> Acetaldehyde. Ethanol + NAD+ <=> Acetaldehyde + NADH + H+ (R00754, EC 1.1.1.1). Catalysed by S-(hydroxymethyl)glutathione dehydrogenase / alcohol dehydrogenase: HNE05_12855.
- D-Glucose 1-phosphate <=> alpha-D-Glucose 6-phosphate (R00959, EC 5.4.2.2). Catalysed by phosphomannomutase / phosphoglucomutase: HNE05_18760.

Compounds on the reference map, across all species:
Pyruvate; Acetyl-CoA; D-Glucose; Acetate; Oxaloacetate; Thiamin diphosphate; Phosphoenolpyruvate; Acetaldehyde; D-Fructose 6-phosphate; D-Glucose 1-phosphate; Glycerone phosphate; D-Glyceraldehyde 3-phosphate; (S)-Lactate; 3-Phospho-D-glycerate; beta-D-Glucose; 3-Phospho-D-glyceroyl phosphate; alpha-D-Glucose; D-Fructose 1,6-bisphosphate; Ethanol; 2-Phospho-D-glycerate; alpha-D-Glucose 6-phosphate; 2,3-Bisphospho-D-glycerate; beta-D-Glucose 6-phosphate; Salicin; 2-(alpha-Hydroxyethyl)thiamine diphosphate; Arbutin; Arbutin 6-phosphate; Salicin 6-phosphate; Enzyme N6-(lipoyl)lysine; Enzyme N6-(dihydrolipoyl)lysine; [Dihydrolipoyllysine-residue acetyltransferase] S-acetyldihydrolipoyllysine

Modules complete in this genome:
- Glycolysis, core module involving three-carbon compounds (M00002)
- Gluconeogenesis, oxaloacetate => fructose-6P (M00003)
- Pyruvate oxidation, pyruvate => acetyl-CoA (M00307)

Related pathways:
- Citrate cycle (TCA cycle); Pentose phosphate pathway; Starch and sucrose metabolism; Pyruvate metabolism; Propanoate metabolism; Carbon fixation by Calvin cycle
